Clade-specific metabolism > Brassicaceae > glucosinolate biosynthesis > benzenic and indolic core structure
Aquilegia oxysepala, MapMan bin assignment (PLAZA 5.0)

Identifier: 30.1.1.6
Parent bin: Clade-specific metabolism > Brassicaceae > glucosinolate biosynthesis
Child terms with annotated genes: Clade-specific metabolism > Brassicaceae > glucosinolate biosynthesis > benzenic and indolic core structure > phenylalanine N-monooxygenase (1); Clade-specific metabolism > Brassicaceae > glucosinolate biosynthesis > benzenic and indolic core structure > glutathione S-transferase (1)

Clade-specific metabolism > Brassicaceae > glucosinolate biosynthesis > benzenic and indolic core structure > phenylalanine N-monooxygenase (1):
Aqoxy4G02420

Clade-specific metabolism > Brassicaceae > glucosinolate biosynthesis > benzenic and indolic core structure > glutathione S-transferase (1):
Aqoxy1G01564
